A KEGG organism pathway
Organism: Aliinostoc sp. HNIBRCY26 (Prokaryotes > Bacteria > Cyanobacteriota > Aliinostoc)
The steps and any description are KEGG's general ones. This genome's genes are matched to them by orthology.
Only part of this genome's gene assignments is listed here.

## Reactions
Acetylene => Ethylene. Acetylene + Reduced ferredoxin + 2 H+ + ATP + H2O <=> Ethylene + Oxidized ferredoxin + ADP + Orthophosphate (R05496, EC 1.18.6.1). Catalysed by nitrogenase molybdenum-iron protein alpha chain: nifD (ACQFX9_30065); nitrogenase iron protein NifH: nifH (ACQFX9_11550), nifH (ACQFX9_11625), nifH (ACQFX9_30060).

This pathway is Chloroalkane and chloroalkene degradation - Aliinostoc sp. HNIBRCY26.
KEGG pathway alih00625
Class: Metabolism > Xenobiotics biodegradation and metabolism
